Bacterial chemotaxis - Desulfobacter hydrogenophilus
KEGG pathway dhg02030
Organism: Desulfobacter hydrogenophilus (Prokaryotes > Bacteria > Thermodesulfobacteriota > Desulfobacter)
The steps and any description are KEGG's general ones. This genome's genes are matched to them by orthology.
Only part of this genome's gene assignments is listed here.
Class: Cellular Processes > Cell motility

Chemotaxis is the process by which cells sense chemical gradients in their environment and then move towards more favorable conditions. In chemotaxis, events at the receptors control autophosphorylation of the CheA histidine kinase, and the phosphohistidine is the substrate for the response regulator CheY, which catalyzes the transfer of the phosphoryl group to a conserved aspartate. The resulting CheY-P can interact with the switch mechanism in the motor. This interaction causes a change in behavior, such as in direction or speed of rotation of flagella.

Interactions and regulation (reference wiring, genes placed by orthology):
* Key: -> activation, -| inhibition, => induced expression, =| repressed expression, --- binding, -+- dissociation, ..> indirect effect, -/- lost interaction, ... state change.
* EYB58_08985 [cheA]/EYB58_14355 [cheA] -> EYB58_08975 [cheB]/EYB58_14330 [cheB]/EYB58_17830 [cheB] (phosphorylation)
* EYB58_08975 [cheB]/EYB58_14330 [cheB]/EYB58_17830 [cheB] -> EYB58_04700 [mcp] (demethylation, inhibition)
* EYB58_04700 [mcp] -> EYB58_08985 [cheA]/EYB58_14355 [cheA]
* EYB58_05260 [cheD]/EYB58_14350 [cheD] -> EYB58_04700 [mcp]
* EYB58_08970 [cheR]/EYB58_14315 [cheR] -> EYB58_04700 [mcp] (methylation, inhibition)
* the complex of fliN + fliM + fliG ..> EYB58_01140 [motB]

Genes:
* EYB58_08970: protein-glutamate O-methyltransferase CheR [K00575; EC 2.1.1.80]
* EYB58_14315: protein-glutamate O-methyltransferase CheR [K00575; EC 2.1.1.80]
* fliG (EYB58_08480): flagellar motor switch protein FliG [K02410]
* fliM (EYB58_07860): flagellar motor switch protein FliM [K02416]
* fliN (EYB58_07855): flagellar motor switch protein FliN [K02417]
* EYB58_01140: flagellar motor protein [K02557]
* EYB58_04700: methyl-accepting chemotaxis protein [K03406]
* EYB58_08985: response regulator [K03407; EC 2.7.13.3]
* EYB58_14355: chemotaxis protein CheA [K03407; EC 2.7.13.3]
* EYB58_05260: chemotaxis protein CheD [K03411; EC 3.5.1.44]
* EYB58_14350: chemotaxis protein CheD [K03411; EC 3.5.1.44]
* EYB58_08975: chemotaxis response regulator protein-glutamate methylesterase [K03412; EC 3.1.1.61, 3.5.1.44]
* EYB58_14330: chemotaxis response regulator protein-glutamate methylesterase [K03412; EC 3.1.1.61, 3.5.1.44]
* EYB58_17830: chemotaxis protein CheB [K03412; EC 3.1.1.61, 3.5.1.44]
